MapMan bin: Cell wall organisation > pectin > modification and degradation > pectate lyase
Species: Panicum hallii
Database: MapMan bin assignment (PLAZA 5.0)
Identifier: 21.3.5.2
Parent bin: Cell wall organisation > pectin > modification and degradation

Genes assigned to this bin (7):
Pahal.1G086200, Pahal.3G422800, Pahal.4G100000, Pahal.4G329100, Pahal.6G115600, Pahal.7G024000, Pahal.9G230500
